One subsystem of EMBL GEMs Flavobacterium rivuli WB 3 3 2 DSM 21788, a genome-scale metabolic model of Flavobacterium rivuli WB 3 3 2 DSM 21788: 12 reactions and 12 genes.
The model file names no subsystems; reactions are grouped by the subsystem or pathway that their identifiers have in BiGG, VMH, KEGG or MetaCyc, so a group may be only a fragment of its pathway.

1. Aspartate kinase, EC 2.7.2.4
   L-Aspartate + ATP <-> 4-Phospho-L-aspartate + ADP  (cytosol)
   Genes: WP_020213061.1 or WP_026300100.1

2. Aspartate-semialdehyde dehydrogenase, EC 1.2.1.11
   L-Aspartate 4-semialdehyde + NADP+ + Phosphate <-> 4-Phospho-L-aspartate + H+ + NADPH  (cytosol)
   Genes: WP_020215070.1

3. L-allo-threonine dehydrogenase, EC 1.1.1.381
   L-Allo-threonine + NADP+ <-> L-2-Amino-3-oxobutanoate + H+ + NADPH  (cytosol)
   Genes: WP_020213974.1

4. Homoserine dehydrogenase (NADPH), EC 1.1.1.3
   L-Homoserine + NADP+ <-> L-Aspartate 4-semialdehyde + H+ + NADPH  (cytosol)
   Genes: WP_020211940.1 or WP_026300100.1

5. Dihydrodipicolinate synthase
   L-Aspartate 4-semialdehyde + Pyruvate -> 2,3-Dihydrodipicolinate + H+ + 2 H2O  (cytosol)
   Genes: WP_020214467.1

6. Dihydrodipicolinate reductase (NADPH), EC 1.3.1.26
   2,3-Dihydrodipicolinate + H+ + NADPH -> NADP+ + 2,3,4,5-Tetrahydrodipicolinate  (cytosol)
   Genes: WP_020212548.1

7. Tetrahydrodipicolinate succinylase, EC 2.3.1.117
   H2O + Succinyl-CoA + 2,3,4,5-Tetrahydrodipicolinate -> CoA + N-Succinyl-2-L-amino-6-oxoheptanedioate  (cytosol)
   Genes: WP_020212880.1

8. Succinyldiaminopimelate transaminase, EC 2.6.1.17
   2-Oxoglutarate + N-Succinyl-LL-2,6-diaminoheptanedioate <-> L-Glutamate + N-Succinyl-2-L-amino-6-oxoheptanedioate  (cytosol)
   Genes: WP_020213145.1

9. Succinyl-diaminopimelate desuccinylase, EC 3.5.1.18
   H2O + N-Succinyl-LL-2,6-diaminoheptanedioate -> LL-2,6-Diaminoheptanedioate + Succinate  (cytosol)

10. Diaminopimelate epimerase, EC 5.1.1.7
   LL-2,6-Diaminoheptanedioate <-> Meso-2,6-Diaminoheptanedioate  (cytosol)
   Genes: WP_020211882.1

11. Diaminopimelate decarboxylase, EC 4.1.1.20
   Meso-2,6-Diaminoheptanedioate + H+ -> CO2 + L-Lysine  (cytosol)
   Genes: WP_020214896.1

12. Threonine synthase, EC 4.2.3.1
   H2O + O-Phospho-L-homoserine -> Phosphate + L-Threonine  (cytosol)
   Genes: WP_020214229.1

Subsystem: Threonine and Lysine Metabolism